Organism: Rattus norvegicus (translated from human by orthology)

Regulation collected from pathway and interaction resources:
1. Cdk1 (Cyclin-dependent kinase 1) activates [this gene product] [PhosphoSite, REACH, SIGNOR, Sparser; PMID 31709755]
2. Binding partners, no direction known: [this gene product] [HINT, HPRD; PMID 15471945]

Target: A6K7W1
Identifier: A6K7W1